Organism: Mus musculus (translated from human by orthology)
Evidence: text mining, prediction, high-throughput screens or automatic expansion of pathway diagrams; not curated as such by hand

Text-mined or predicted regulation:
Transcription factors without a cited paper, each regulates transcription of [this gene product]: Ctcf, Egr1, Esr1, Hnf4a, Runx1, Stat1, Tfap2c, Znf263 [PAZAR, DoRothEA confidence D]; Foxa1 [ARACNe-GTEx, PAZAR, DoRothEA confidence D]; Mbd3, Znf592 [ReMap, DoRothEA confidence D]; Myc [ENCODE-proximal]

Target: Rbbp8nl
Identifier: A2ABX0